Pathway: Mycolic acid biosynthesis - Phytobacter diazotrophicus
KEGG pathway pdz00074
Organism: Phytobacter diazotrophicus (Prokaryotes > Bacteria > Enterobacteria > Phytobacter)
Genes are placed on KEGG's reference pathway by orthology. The organism may not use every step.
Class: Metabolism > Lipid metabolism

[Reactions]
  Malonyl-CoA + Acyl-carrier protein => Malonyl-[acyl-carrier protein]. Malonyl-CoA + Acyl-carrier protein <=> CoA + Malonyl-[acyl-carrier protein] (R01626, EC 2.3.1.39). Catalysed by [acyl-carrier-protein] S-malonyltransferase: fabD (HHA33_12185).
  Apo-[acyl-carrier protein] => Acyl-carrier protein. CoA + Apo-[acyl-carrier protein] <=> Adenosine 3',5'-bisphosphate + Acyl-carrier protein (R01625, EC 2.7.8.7). Catalysed by holo-[acyl-carrier protein] synthase: HHA33_08415; enterobactin synthetase component D / holo-[acyl-carrier protein] synthase: entD (HHA33_20785).

[Other genes on the map]
  /: holo-[acyl-carrier protein] synthase [EC:6.3.2.14 2.7.8.7]
  HHA33_06895: acyl carrier protein [K02078]
  HHA33_06900: acyl carrier protein [K02078]
  acpP (HHA33_12195): acyl carrier protein [K02078]
